NAD(+) biosynthesis in Rugosibacter aromaticivorans

Class: Cofactor biosynthesis. Proteins placed by automatic annotation (unreviewed entries).

Sub-pathway: iminoaspartate from L-aspartate (oxidase route)
Step 1 of 1: L-aspartate oxidase (EC 1.4.3.16). Genes: PG1C_07670 (A0A0C5JLU0)
  L-aspartate + O2 = iminosuccinate + H2O2 [RHEA:25876]

Sub-pathway: quinolinate from iminoaspartate
Step 1 of 1: quinolinate synthase (EC 2.5.1.72). Genes: nadA (PG1C_01480, A0A0C5J2N8)
  iminosuccinate + dihydroxyacetone phosphate = quinolinate + phosphate + 2 H2O + H(+) [RHEA:25888]

Sub-pathway: nicotinate D-ribonucleotide from quinolinate
Step 1 of 1: nicotinate-nucleotide diphosphorylase (carboxylating) (EC 2.4.2.19). Genes: PG1C_06180 (A0A0C5J945)
  nicotinate beta-D-ribonucleotide + CO2 + diphosphate = quinolinate + 5-phospho-alpha-D-ribose 1-diphosphate + 2 H(+) [RHEA:12733]

Sub-pathway: deamido-NAD(+) from nicotinate D-ribonucleotide
Step 1 of 1: nicotinate-nucleotide adenylyltransferase (EC 2.7.7.18). Genes: nadD (PG1C_14055, A0A0C5JBN5)
  nicotinate beta-D-ribonucleotide + ATP + H(+) = deamido-NAD(+) + diphosphate [RHEA:22860]

Sub-pathway: NAD(+) from deamido-NAD(+) (L-Gln route)
Step 1 of 1: NAD(+) synthase (glutamine-hydrolyzing) (EC 6.3.5.1). Genes: nadE (PG1C_13665, A0A0C5JBI8)
  deamido-NAD(+) + L-glutamine + ATP + H2O = L-glutamate + AMP + diphosphate + NAD(+) + H(+) [RHEA:24384]
